Folate biosynthesis - Blastomyces gilchristii
KEGG pathway bgh00790
Organism: Blastomyces gilchristii (Eukaryotes > Fungi > Ascomycetes > Eurotiomycetes)
Projected from a reference pathway through KEGG orthologs, so not all of it need apply to this organism.
Class: Metabolism > Metabolism of cofactors and vitamins

[Tetrahydrofolate biosynthesis, GTP => THF (module M00126, partly present)]
1. GTP => Formamidopyrimidine nucleoside triphosphate. GTP + H2O <=> Formamidopyrimidine nucleoside triphosphate (R00428, EC 3.5.4.16). Catalysed by GTP cyclohydrolase IA: BDBG_01410.
2. Formamidopyrimidine nucleoside triphosphate => 2,5-Diaminopyrimidine nucleoside triphosphate. Formamidopyrimidine nucleoside triphosphate + H2O <=> 2,5-Diaminopyrimidine nucleoside triphosphate + Formate (R05046, EC 3.5.4.16). Catalysed by GTP cyclohydrolase IA: BDBG_01410.
3. 2,5-Diaminopyrimidine nucleoside triphosphate <=> 2,5-Diamino-6-(5'-triphosphoryl-3',4'-trihydroxy-2'-oxopentyl)-amino-4-oxopyrimidine (R05048, EC 3.5.4.16). Catalysed by GTP cyclohydrolase IA: BDBG_01410.
4. 2,5-Diamino-6-(5'-triphosphoryl-3',4'-trihydroxy-2'-oxopentyl)-amino-4-oxopyrimidine => 7,8-Dihydroneopterin 3'-triphosphate. 7,8-Dihydroneopterin 3'-triphosphate + H2O <=> 2,5-Diamino-6-(5'-triphosphoryl-3',4'-trihydroxy-2'-oxopentyl)-amino-4-oxopyrimidine (R04639, EC 3.5.4.16). Catalysed by GTP cyclohydrolase IA: BDBG_01410.
5. 7,8-Dihydroneopterin 3'-triphosphate => Dihydroneopterin phosphate. Reaction R04638. No gene is listed for this step.
6. Dihydroneopterin phosphate => 7,8-Dihydroneopterin. Reaction R04621. No gene is listed for this step.
Alternative to steps 5-6: 7,8-Dihydroneopterin 3'-triphosphate => 7,8-Dihydroneopterin. 7,8-Dihydroneopterin 3'-triphosphate + 3 H2O <=> 7,8-Dihydroneopterin + 3 Orthophosphate (R04620, EC 3.1.3.1). Catalysed by alkaline phosphatase D: BDBG_01319, BDBG_06932, BDBG_17730.
7. 7,8-Dihydroneopterin => 6-(Hydroxymethyl)-7,8-dihydropterin. Reaction R03504. No gene is listed for this step.
8. 6-(Hydroxymethyl)-7,8-dihydropterin => 6-Hydroxymethyl-7,8-dihydropterin diphosphate. ATP + 6-(Hydroxymethyl)-7,8-dihydropterin <=> AMP + 6-Hydroxymethyl-7,8-dihydropterin diphosphate (R03503, EC 2.7.6.3). Catalysed by 2-amino-4-hydroxy-6-hydroxymethyldihydropteridine diphosphokinase / dihydropteroate synthase: BDBG_06984.
9. From the product of step 7: 6-(Hydroxymethyl)-7,8-dihydropterin => Dihydropteroate. 6-(Hydroxymethyl)-7,8-dihydropterin + 4-Aminobenzoate <=> Dihydropteroate + H2O (R03066, EC 2.5.1.15). Catalysed by 2-amino-4-hydroxy-6-hydroxymethyldihydropteridine diphosphokinase / dihydropteroate synthase: BDBG_06984.
10. From the product of step 8: 6-Hydroxymethyl-7,8-dihydropterin diphosphate => Dihydropteroate. 6-Hydroxymethyl-7,8-dihydropterin diphosphate + 4-Aminobenzoate <=> Diphosphate + Dihydropteroate (R03067, EC 2.5.1.15). Catalysed by 2-amino-4-hydroxy-6-hydroxymethyldihydropteridine diphosphokinase / dihydropteroate synthase: BDBG_06984.
11. Dihydropteroate => Dihydrofolate. ATP + Dihydropteroate + L-Glutamate <=> ADP + Orthophosphate + Dihydrofolate (R02237, EC 6.3.2.12, 6.3.2.17). Catalysed by folylpolyglutamate synthase: BDBG_07118; dihydrofolate synthase: BDBG_04871.
12. Dihydrofolate <=> Tetrahydrofolate. Reaction R00936 or R00939. No gene is listed for this step.

[Molybdenum cofactor biosynthesis, GTP => molybdenum cofactor (module M00880, partly present)]
1. GTP => (8S)-3',8-Cyclo-7,8-dihydroguanosine 5'-triphosphate. GTP + S-Adenosyl-L-methionine + Reduced acceptor <=> (8S)-3',8-Cyclo-7,8-dihydroguanosine 5'-triphosphate + 5'-Deoxyadenosine + L-Methionine + Acceptor (R09394, EC 4.1.99.22). Catalysed by GTP 3',8-cyclase: BDBG_07593.
2. (8S)-3',8-Cyclo-7,8-dihydroguanosine 5'-triphosphate => Precursor Z. Reaction R11372. No gene is listed for this step.
3. Precursor Z => Molybdopterin. Precursor Z + 2 Thiocarboxy-[sulfur-carrier protein] <=> Molybdopterin + 2 Sulfur-carrier protein (R09395, EC 2.8.1.12). Catalysed by molybdopterin synthase catalytic subunit: BDBG_06807.
4. Molybdopterin => Adenylated molybdopterin. ATP + Molybdopterin <=> Diphosphate + Adenylated molybdopterin (R09726, EC 2.7.7.75). Catalysed by gephyrin: BDBG_06495.
5. Adenylated molybdopterin => Molybdoenzyme molybdenum cofactor. Adenylated molybdopterin + Molybdate <=> Molybdoenzyme molybdenum cofactor + AMP + H2O (R09735, EC 2.10.1.1). Catalysed by gephyrin: BDBG_06495.

[Further reactions]
GTP => 2,5-Diamino-6-(5-phospho-D-ribosylamino)pyrimidin-4(3H)-one. GTP + 4 H2O <=> Formate + 2,5-Diamino-6-(5-phospho-D-ribosylamino)pyrimidin-4(3H)-one + 2 Orthophosphate (R00425, EC 3.5.4.25). Catalysed by GTP cyclohydrolase II: BDBG_03817.
4-(beta-D-Ribofuranosyl)aniline 5'-phosphate + 6-Hydroxymethyl-7,8-dihydropterin diphosphate => N-[(7,8-Dihydropterin-6-yl)methyl]-4-(beta-D-ribofuranosyl)aniline 5'-phosphate. 6-Hydroxymethyl-7,8-dihydropterin diphosphate + 4-(beta-D-Ribofuranosyl)aniline 5'-phosphate <=> N-[(7,8-Dihydropterin-6-yl)methyl]-4-(beta-D-ribofuranosyl)aniline 5'-phosphate + Diphosphate (R10339, EC 2.5.1.105). Catalysed by 7,8-dihydropterin-6-yl-methyl-4-(beta-D-ribofuranosyl)aminobenzene 5'-phosphate synthase: BDBG_07083.
Tetrahydrofolate <=> THF-L-glutamate. ATP + Tetrahydrofolate + L-Glutamate <=> ADP + Orthophosphate + THF-L-glutamate (R00942, EC 6.3.2.17). Catalysed by folylpolyglutamate synthase: BDBG_07118.
4a-Hydroxytetrahydrobiopterin => Dihydrobiopterin. 4a-Hydroxytetrahydrobiopterin <=> Dihydrobiopterin + H2O (R04734, EC 4.2.1.96). Catalysed by 4a-hydroxytetrahydrobiopterin dehydratase: BDBG_04950.
Molybdoenzyme molybdenum cofactor => Thio-molybdenum cofactor. Molybdoenzyme molybdenum cofactor + L-Cysteine + Reduced acceptor + H+ <=> Thio-molybdenum cofactor + L-Alanine + H2O + Acceptor (R11583, EC 2.8.1.9). Catalysed by molybdenum cofactor sulfurtransferase: BDBG_00558, BDBG_06982.
Chorismate => 4-Amino-4-deoxychorismate. Chorismate + L-Glutamine <=> 4-Amino-4-deoxychorismate + L-Glutamate (R01716, EC 2.6.1.85). Catalysed by para-aminobenzoate synthetase: BDBG_07753.
4-Amino-4-deoxychorismate => 4-Aminobenzoate. 4-Amino-4-deoxychorismate <=> 4-Aminobenzoate + Pyruvate (R05553, EC 4.1.3.38). Catalysed by 4-amino-4-deoxychorismate lyase: BDBG_05178, BDBG_05184.
THF-polyglutamate <=> THF-polyglutamate. ATP + THF-polyglutamate(n) + L-Glutamate <=> ADP + Orthophosphate + THF-polyglutamate(n+1) (R04241, EC 6.3.2.17). Catalysed by folylpolyglutamate synthase: BDBG_07118.
